Pentose phosphate pathway in Cupriavidus phytorum

Class: Carbohydrate degradation. Proteins placed by automatic annotation (unreviewed entries).

Sub-pathway: D-ribose 5-phosphate from D-ribulose 5-phosphate (non-oxidative stage)
Step 1 of 1: ribose-5-phosphate isomerase (EC 5.3.1.6). Genes: rpiA (C7416_102321, A0A2W7PE63)
  aldehydo-D-ribose 5-phosphate = D-ribulose 5-phosphate [RHEA:14657]

Sub-pathway: D-glyceraldehyde 3-phosphate and beta-D-fructose 6-phosphate from D-ribose 5-phosphate and D-xylulose 5-phosphate (non-oxidative stage)
Step 2 of 3: transaldolase (EC 2.2.1.2). Genes: tal (C7416_102320, A0A2W7PU43)
  D-sedoheptulose 7-phosphate + D-glyceraldehyde 3-phosphate = D-erythrose 4-phosphate + beta-D-fructose 6-phosphate [RHEA:17053]

Sub-pathway: D-ribulose 5-phosphate from D-glucose 6-phosphate (oxidative stage)
Step 1 of 3: glucose-6-phosphate dehydrogenase (NADP(+)) (EC 1.1.1.49); glucose-6-phosphate dehydrogenase [NAD(P)(+)] (EC 1.1.1.363). Genes: zwf (C7416_11939, A0A2W7NNQ1), zwf (C7416_10991, A0A2W7PD39)
  D-glucose 6-phosphate + NADP(+) = 6-phospho-D-glucono-1,5-lactone + NADPH + H(+) [RHEA:15841]
Step 2 of 3: 6-phosphogluconolactonase (EC 3.1.1.31). Genes: pgl (C7416_10990, A0A2W7NRT3)
  6-phospho-D-glucono-1,5-lactone + H2O = 6-phospho-D-gluconate + H(+) [RHEA:12556]
